Organism: Flavobacterium luteum. Proteins placed by automatic annotation (unreviewed entries).

Member: tRNA-guanosine(34) preQ1 transglycosylase (EC 2.4.2.29). Genes: tgt (F6464_08955, A0A7J5AFD2)
  7-aminomethyl-7-carbaguanine + guanosine(34) in tRNA = 7-aminomethyl-7-carbaguanosine(34) in tRNA + guanine [RHEA:24104]
Member: S-adenosylmethionine:tRNA ribosyltransferase-isomerase (EC 2.4.99.17). Genes: queA (F6464_13840, A0A7J5A8F7)
  7-aminomethyl-7-carbaguanosine(34) in tRNA + S-adenosyl-L-methionine = epoxyqueuosine(34) in tRNA + adenine + L-methionine + 2 H(+) [RHEA:32155]
Member: epoxyqueuosine reductase (EC 1.17.99.6). Genes: queG (F6464_05335, A0A7J5AGN7)
  epoxyqueuosine(34) in tRNA + AH2 = queuosine(34) in tRNA + A + H2O [RHEA:32159]

Pathway: tRNA-queuosine biosynthesis (trna modification) in Flavobacterium luteum.
